Organism: Mus musculus (translated from human by orthology)
Modification: phosphorylation
Evidence: text mining, prediction, high-throughput screens or automatic expansion of pathway diagrams; not curated as such by hand; the effect may be indirect

Proteins and sites reported downstream:
Tp53: Ser18 [REACH; PMID 16213212]
Trp53: Ser18 [REACH; PMID 16213212]

Upstream protein: Rpl26
Protein name: Large ribosomal subunit protein uL24